# 30131.t000414 targets

Organism: Ricinus communis
Source: PlantRegMap
Method: promoter motif matches that lie in conserved elements or pass the FunTFBS conservation filter

Targets with a functional binding site (FunTFBS) (10):
28460.t000002 29595.t000015 29693.t000003 29801.t000100 29827.t000122 29854.t000004 29908.t000260 30004.t000013 30169.t000068 30190.t000328

Targets with a motif in a conserved element (67):
30174.t000541, 30170.t000256, 29647.t000014, 29841.t000160, 30169.t000254, 29912.t000237, 29794.t000159, 30086.t000011, 30170.t000212, 30147.t000385, 28200.t000005, 28859.t000003, 30076.t000124, 29993.t000031, 29877.t000012, 29864.t000059, 29634.t000066, 28976.t000004, 29680.t000040, 27810.t000016, 30147.t000764, 29932.t000012, 29726.t000173, 28324.t000003, 29841.t000047,
30068.t000054, 29929.t000070, 29912.t000296, 29739.t000065, 30116.t000006, 30174.t000202, 28324.t000002, 30148.t000011, 28883.t000016, 29852.t000010, 30157.t000023, 28657.t000001, 30128.t000154, 29736.t000098, 29900.t000039, 29726.t000108, 29883.t000036, 28883.t000017, 29930.t000024, 30074.t000074, 29799.t000028, 30128.t000235, 29003.t000001, 30174.t000134, 29877.t000011,
28161.t000010, 29927.t000032, 29742.t000016, 29908.t000145, 30076.t000210, 29692.t000020, 29676.t000086, 28842.t000031, 30068.t000113, 29832.t000006, 28429.t000003, 30116.t000015, 29726.t000004, 29942.t000031, 27964.t000018, 29568.t000009, 30169.t000255
